Organism: Thermogutta terrifontis R1, genome GCF_002277955.1 (Planctomycetota); 8 of 12 orthologous groups of one pathway present.

- ribA, GTP cyclohydrolase II (COG0807; EC 3.5.4.25): THTE_RS02485 (WP_095413955.1, 407 aa)
  GTP + 4 H2O = 2,5-diamino-6-hydroxy-4-(5-phosphoribosylamino)-pyrimidine + formate + 2 phosphate + 3 H(+)
- ArfB, 2-amino-5-formylamino-6-ribosylaminopyrimidin-4-one 5'-monophosphate deformylase (COG1402; EC 3.5.1.102): THTE_RS10925 (WP_095415473.1, 265 aa)
  2-amino-5-formylamino-6-(5-phospho-D-ribosylamino)pyrimidin-4(3H)-one + H2O = 2,5-diamino-6-(1-D-ribosylamino)pyrimidin-4(3H)-one 5'-phosphate + formate + H(+)
- RibD1, Diaminohydroxyphosphoribosylaminopyrimidine deaminase (COG0117; EC 3.5.4.26): THTE_RS11830 (WP_095415635.1, 380 aa)
  2,5-diamino-6-hydroxy-4-(5-phosphoribosylamino)-pyrimidine + H2O + H(+) = 5-amino-6-(5-phospho-D-ribosylamino)uracil + NH4(+)
- RibD2, 5-amino-6-(5-phosphoribosylamino)uracil reductase (COG1985; EC 1.1.1.193): THTE_RS11830 (WP_095415635.1, 380 aa)
  5-amino-6-(5-phospho-D-ribitylamino)uracil + NADP(+) = 5-amino-6-(5-phospho-D-ribosylamino)uracil + NADPH + H(+)
- RibB, 3,4-dihydroxy-2-butanone 4-phosphate synthase (COG0108; EC 4.1.99.12): THTE_RS02485 (WP_095413955.1, 407 aa)
  D-ribulose 5-phosphate = (2S)-2-hydroxy-3-oxobutyl phosphate + formate + H(+)
- RibE, 6,7-dimethyl-8-ribityllumazine synthase (COG0054; EC 2.5.1.78): THTE_RS06480 (WP_237260220.1, 206 aa)
  (2S)-2-hydroxy-3-oxobutyl phosphate + 5-amino-6-(D-ribitylamino)uracil = 6,7-dimethyl-8-(1-D-ribityl)lumazine + phosphate + 2 H2O + H(+)
- RibC, Riboflavin synthase (COG0307; EC 2.5.1.9): THTE_RS09855 (WP_095415282.1, 200 aa)
  2 6,7-dimethyl-8-(1-D-ribityl)lumazine + H(+) = 5-amino-6-(D-ribitylamino)uracil + riboflavin
- RibF1, FAD synthase (COG0196; EC 2.7.7.2): THTE_RS04200 (WP_157731722.1, 317 aa)
  FMN + ATP + H(+) = FAD + diphosphate
Not found in this genome: gch3 (COG2429), RibCA (COG1731), RifK (COG1339), RibL (COG0615)

Pathway or system: Riboflavin/FAD biosynthesis.
